Sulfoquinovose metabolism - Marivivens sp. JLT3646
KEGG pathway don00566
Organism: Marivivens sp. JLT3646 (Prokaryotes > Bacteria > Alphaproteobacteria > Marivivens)
Genes are placed on KEGG's reference pathway by orthology. The organism may not use every step.

## Reactions
* 6-Dehydro-D-glucose => D-Glucose. D-Glucose + NADP+ <=> 6-Dehydro-D-glucose + NADPH + H+ (R12997, EC 1.1.1.432). Catalysed by 6-dehydroglucose reductase: BSK21_12390.
* (2R)-3-Sulfolactate <=> 3-Sulfopyruvate. (2R)-3-Sulfolactate + NAD+ <=> 3-Sulfopyruvate + NADH + H+ (R07136, EC 1.1.1.37). Catalysed by malate dehydrogenase: BSK21_11450.
* Links (2R)-3-Sulfolactate and 3-Sulfopyruvate. (2R)-3-Sulfolactate + NADP+ <=> 3-Sulfopyruvate + NADPH + H+ (R07137, EC 1.1.1.338). Catalysed by (2R)-3-sulfolactate dehydrogenase (NADP+): BSK21_09390.

## Other genes on the map
* BSK21_12395: alkanesulfonate monooxygenase [K26058; EC 1.14.14.181]
* BSK21_12385: flavin oxidoreductase [K28637; EC 1.5.1.42]

## Modules complete in this genome
* Sulfoquinovose degradation, sulfoquinovose => glucose (M01051)
